Zymoseptoria_brevis_gca_000966595.ASM96659v1-M-810.5470989024957 (icakin/zt-temperature-prothioconazole), a genome-scale metabolic model of Zymoseptoria brevis: subsystems with one or two reactions
The model file names no subsystems; reactions are grouped by the subsystem or pathway that their identifiers have in BiGG, VMH, KEGG or MetaCyc, so a group may be only a fragment of its pathway.

- glycolaldehyde + H+ + NADPH(4-) <-> ethylene glycol + NADP(3-) in the cytosol. ethylene glycol dehydrogenase (1.1.1.2), encoded by KJX93308 or KJY01894 or KJX97145.
Subsystem: ethylene glycol biosynthesis (engineered)

- H+ + NADPH(4-) + zymosterone <-> NADP(3-) + zymosterol in the endoplasmic reticulum. (1.1.1.270), no gene assigned.
- 2 2-trans,6-trans-farnesyl diphosphate(3-) + H+ + NADPH(4-) -> NADP(3-) + 2 diphosphate(3-) + squalene in the endoplasmic reticulum. squalene synthase (2.5.1.21), encoded by KJX97799.
Subsystem: superpathway of ergosterol biosynthesis I

- S-(hydroxymethyl)glutathione(1-) + NADP(3-) <-> S-formylglutathionate(1-) + H+ + NADPH(4-) in the cytosol. S-(hydroxymethyl)glutathione:NADP+ oxidoreductase (1.1.1.284), encoded by KJX93596.
Subsystem: formaldehyde oxidation II (glutathione-dependent)

- 6-phosphonatooxy-D-gluconate + NAD(1-) -> CO2 + NADH(2-) + D-ribulose 5-phosphate in the cytosol. 6-phospho-D-gluconate:NAD+ 2-oxidoreductase (decarboxylating) (1.1.1.343), encoded by KJY01682 or KJX97514.
Subsystem: heterolactic fermentation

- (S)-2-acetolactate + NADPH(4-) -> (R)-2,3-dihydroxy-3-methylbutanoate + NADP(3-) in the mitochondrion. (R)-2.3-dihydroxy-3-methylbutanoate:NADP+ oxidoreductase (isomerizing) (1.1.1.86|1.1.1.383), encoded by KJX94381.
Subsystem: superpathway of branched chain amino acid biosynthesis

- (9Z,12Z)-linoleate + dioxygen + H+ -> 8(R)-HPODE in the cytosol. linoleate:oxygen (8R)-oxidoreductase (1.13.11.60), encoded by KJX94810.
- 8(R)-HPODE -> 5S,8R-DiHODE in the cytosol. (8R.9Z.12Z)-8-hydroperoxyoctadeca-9.12-dienoate hydroxymutase [(5S.8R.9Z.12Z)-5.8-dihydroxyoctadeca-9.12-dienoate-forming] (5.4.4.5), encoded by KJX94810.
Subsystem: Linoleic acid metabolism

- beta-Carotene + dioxygen -> 2 All-trans-Retinal in the cytosol. beta-carotene:oxygen 15.15'-oxidoreductase (bond-cleaving) (1.13.11.63), no gene assigned.
- H2O + NAD(1-) + All-trans-Retinal -> 2 H+ + NADH(2-) + retinoate in the cytosol. retinal:NAD+ oxidoreductase (1.2.1.36), no gene assigned.
Subsystem: Retinol metabolism

- myo-Inositol + dioxygen -> D-glucopyranuronate + H2O + H+ in the cytosol. myo-Inositol:oxygen oxidoreductase (1.13.99.1), encoded by KJX97530.
Subsystem: Ascorbate and aldarate metabolism

- salicylate + NADH(2-) + dioxygen + H+ -> 2,3-dihydroxybenzoate + NAD(1-) + H2O in the cytosol. salicylate.NADH:oxygen oxidoreductase (5-hydroxylating) (1.14.13.-), no gene assigned.
Subsystem: Naphthalene degradation

- 2 H+ + NADH(2-) + dioxygen + salicylate -> Catechol + CO2 + H2O + NAD(1-) in the cytosol. salicylate.NADH:oxygen oxidoreductase (1-hydroxylating. decarboxylating) (1.14.13.1), encoded by KJX97935 or KJX99994 or KJY00658 or KJX94850.
Subsystem: Dioxin degradation

- coenzyme A(4-) + NAD(1-) + pyruvate -> acetyl-CoA(4-) + CO2 + NADH(2-) in the mitochondrion. pyruvate:NAD+ 2-oxidoreductase (CoA-acetylating) (1.2.4.1|1.8.1.4|2.3.1.12), encoded by KJX93945.
Subsystem: pyruvate fermentation to acetate and lactate I

- 2-oxoglutarate + coenzyme A(4-) + NAD(1-) -> CO2 + NADH(2-) + succinyl-CoA in the mitochondrion. 2-Oxoglutarate dehydrogenase complex (1.2.4.2|1.8.1.4|2.3.1.40.5) (EC 2.3.1.61), encoded by KJX92554.
Subsystem: superpathway of cytosolic glycolysis (plants), pyruvate dehydrogenase and TCA cycle

- S-adenosyl-L-methionine zwitterion + Catechol <-> S-adenosyl-L-homocysteine zwitterion + guaiacol + 2 H+ in the cytosol. S-adenosyl-L-methionine:catechol O-methyltransferase (2.1.1.6), encoded by KJX93578.
Subsystem: guaiacol biosynthesis

- acetoacetyl-CoA(4-) + acetyl-CoA(4-) + H2O -> coenzyme A(4-) + H+ + (S)-3-hydroxy-3-methylglutaryl-CoA in the cytosol. acetyl-CoA:acetoacetyl-CoA C-acetyltransferase (thioester-hydrolysing. carboxymethyl-forming) (2.3.3.10), encoded by KJX96410.
Subsystem: Synthesis and degradation of ketone bodies

- dolichyl phosphate + GDP-alpha-D-mannose(2-) -> dolichyl D-mannosyl phosphate + GDP(3-) + 2 H+ in the cytosol. GDPmannose:dolichyl-phosphate O-D-mannosyltransferase (2.4.1.83), encoded by KJY01351.
Subsystem: N-Glycan biosynthesis

- 2-oxoglutarate + L-tryptophan zwitterion -> L-glutamate + 3-(indol-3-yl)pyruvate in the cytosol. L-Tryptophan:2-oxoglutarate aminotransferase (2.6.1.27), encoded by KJX93564.
Subsystem: Tryptophan metabolism

- ATP(4-) + sedoheptulose 7-phosphate(2-) -> ADP(3-) + H+ + sedoheptulose 1,7-bisphosphate(4-) in the cytosol. phosphofructokinase (2.7.1.11), encoded by KJX94440.
Subsystem: sedoheptulose bisphosphate bypass

- ATP(4-) + H+ + 1-diphospho-1D-myo-inositol 2,3,4,5,6-pentakisphosphate(13-) -> ADP(3-) + 1,5-bis(diphospho)-1D-myo-inositol 2,3,4,6-tetrakisphosphate(13-) in the cytosol. ATP:1D-myo-inositol 1-diphosphate 2.3.4.5.6-pentakisphosphate 5-phosphotransferase (2.7.4.21), encoded by KJX95638.
Subsystem: inositol diphosphates biosynthesis

- alpha-D-glucose 1-phosphate(2-) + H+ + UTP(4-) -> diphosphate(3-) + UDP-D-glucose(2-) in the cytosol. UTP:D-glucose-1-phosphate uridylyltransferase (2.7.7.9|2.7.7.64), encoded by KJX92200.
Subsystem: Pentose and glucuronate interconversions

- 1,2-diacyl-sn-glycerol + CDP-choline(1-) -> CMP(2-) + 1,2-diacyl-sn-glycero-3-phosphocholine in the cytosol. (2.7.8.2), encoded by KJX98247.
Subsystem: Ether lipid metabolism

- H2O + NADPH(4-) -> NADH(2-) + phosphate in the cytosol. (3.1.3.-), no gene assigned.
Subsystem: NAD/NADH phosphorylation and dephosphorylation

- GTP(4-) + H2O -> 7,8-dihydroneopterin 3'-triphosphate(4-) + formate + H+ in the cytosol. GTP 7,8-8,9-dihydrolase(3.5.4.16), encoded by KJY02204.
Subsystem: superpathway of chorismate metabolism

- H2O + diphosphate(3-) -> H+ + 2 phosphate in the mitochondrion. diphosphate phosphohydrolase (3.6.1.1), encoded by KJY00191.
- H2O + diphosphate(3-) -> H+ + 2 phosphate in the endoplasmic reticulum. diphosphate phosphohydrolase (3.6.1.1), encoded by KJY00191.
Subsystem: (aminomethyl)phosphonate degradation

- H+ + pyruvate -> acetaldehyde + CO2 in the cytosol. pyruvate carboxy-lyase (acetaldehyde-forming) (4.1.1.1), encoded by KJX98906.
Subsystem: pyruvate fermentation to ethanol II

- acetaldehyde + H+ + pyruvate -> (R)-acetoin + CO2 in the cytosol. pyruvate decarboxylase facilitated (4.1.1.1), encoded by KJX98906.
Subsystem: pyruvate fermentation to acetoin III

- 2,3-dihydroxybenzoate + H+ -> Catechol + CO2 in the cytosol. 2.3-dihydroxybenzoate carboxy-lyase (4.1.1.46), encoded by KJX97061.
Subsystem: Benzoate degradation

- D-glyceraldehyde 3-phosphate(2-) + L-glutamine zwitterion + aldehydo-D-ribose 5-phosphate(2-) <-> L-glutamate + 3 H2O + H+ + phosphate + pyridoxal 5'-phosphate(2-) in the cytosol. D-ribulose 5-phosphate.D-glyceraldehyde 3-phosphate pyridoxal 5'-phosphate-lyase (4.3.3.6), encoded by KJX96754.
Subsystem: Vitamin B6 metabolism